Tryptophan metabolism in Methanobrevibacter smithii ATCC 35061
Subsystem of AGORA2 Methanobrevibacter smithii ATCC 35061, a genome-scale metabolic model of Methanobrevibacter smithii ATCC 35061, version 2.01. It holds 10 reactions and 16 genes.
Reactions are grouped by the subsystem they have in other AGORA2 strains.

reaction | equation | compartment | EC | gene rule | PMID
Acetyl Coenzyme A C-Acetyltransferase | 2 Acetyl-CoA <=> Acetoacetyl-CoA + CoA | cytoplasm | 2.3.1.9 | - | -
anthranilate synthase | chorismate + L-glutamine => anthranilate + L-glutamate + H+ + Pyruvate | cytoplasm | 4.1.3.27 | 420247.6.1120_2.peg or 420247.6.1121_1.peg | -
anthranilate phosphoribosyltransferase | anthranilate + 5-Phospho-alpha-D-ribose 1-diphosphate => Diphosphate + N-(5-Phospho-D-ribosyl)anthranilate | cytoplasm | 2.4.2.18 | 420247.6.1119_5.peg | -
phosphoribosylanthranilate isomerase | N-(5-Phospho-D-ribosyl)anthranilate <=> 1-(2-Carboxyphenylamino)-1-deoxy-D-ribulose 5-phosphate | cytoplasm | 5.3.1.24 | 420247.6.1117_6_11.peg or 420247.6.1118_9_6.peg | -
indole-3-glycerol-phosphate synthase | 1-(2-Carboxyphenylamino)-1-deoxy-D-ribulose 5-phosphate + H+ => C-(3-Indolyl)-glycerol 3-phosphate + CO2 + H2O | cytoplasm | 4.1.1.48 | 420247.6.1118_9_6.peg | -
tryptophan synthase (indoleglycerol phosphate) | C-(3-Indolyl)-glycerol 3-phosphate + L-serine => Glyceraldehyde 3-phosphate + H2O + L-tryptophan | cytoplasm | 4.2.1.20 | 420247.6.1116_10.peg or 420247.6.1117_6_11.peg or 420247.6.1218_12.peg | -
tryptophan transaminase | 2-Oxoglutarate + L-tryptophan <=> L-glutamate + Indolepyruvate | cytoplasm | 2.6.1.27 | 420247.6.peg.44 or 420247.6.peg.593 or 420247.6.peg.636 or 420247.6.peg.767 | -
tryptophan synthase (indoleglycerol phosphate) | C-(3-Indolyl)-glycerol 3-phosphate => Glyceraldehyde 3-phosphate + Indole | cytoplasm | 4.1.2.8, 4.2.1.20 | (420247.6.peg.1116 and 420247.6.peg.1117) or 420247.6.peg.1218 | -
tryptophan synthase (indole) | Indole + L-serine => H2O + L-tryptophan | cytoplasm | 4.2.1.122, 4.2.1.20 | (420247.6.peg.1116 and 420247.6.peg.1117) or 420247.6.peg.1218 | -
anthranilate synthase 2 | chorismate + Ammonium => anthranilate + H2O + H+ + Pyruvate | cytoplasm | 4.1.3.27 | 420247.6.peg.1120 and 420247.6.peg.1121 | -

Genes: 420247.6.1119_5.peg, 420247.6.1120_2.peg, 420247.6.1121_1.peg, 420247.6.peg.1120, 420247.6.peg.1121, 420247.6.1118_9_6.peg, 420247.6.1117_6_11.peg, 420247.6.1116_10.peg, 420247.6.1218_12.peg, 420247.6.peg.1116, 420247.6.peg.1117, 420247.6.peg.1218, 420247.6.peg.44, 420247.6.peg.593, 420247.6.peg.636, 420247.6.peg.767